Organism: Oryza meridionalis
Source: OmeridionalisCyc enzyme list, placed on PMN pathways by enzyme name (computationally predicted pathway/genome database)

Reaction steps:
1. 3-(4-hydroxyphenyl)pyruvate + dioxygen => CO2 + homogentisate (EC 1.13.11.27)
   enzyme: 4-hydroxyphenylpyruvate dioxygenase, encoded by OMERI02G06000
2. H+ + homogentisate + phytyl diphosphate => 2-methyl-6-phytyl-1,4-benzoquinol + CO2 + diphosphate (EC 2.5.1.115)
   enzyme: homogentisate phytyltransferase, encoded by OMERI06G23380, OMERI06G23400, OMERI06G23420
3. S-adenosyl-L-methionine + 2-methyl-6-phytyl-1,4-benzoquinol => H+ + 2,3-dimethyl-6-phytyl-1,4-benzoquinol + S-adenosyl-L-homocysteine (EC 2.1.1.295)
   enzyme: 2-methyl-6-phytyl-1,4-benzoquinone methyltransferase, encoded by OMERI12G13840, OMERI05G15930
4. 2,3-dimethyl-6-phytyl-1,4-benzoquinol => γ-tocopherol (EC 5.5.1.24)
   enzyme: gamma-tocopherol cyclase, encoded by OMERI02G13050
5. S-adenosyl-L-methionine + γ-tocopherol => H+ + S-adenosyl-L-homocysteine + α-tocopherol (EC 2.1.1.95)
   enzyme: gamma-tocopherol methyltransferase, encoded by OMERI12G02950, OMERI07G07950, OMERI03G17430, OMERI03G17470, OMERI02G28110
6. 2-methyl-6-phytyl-1,4-benzoquinol => δ-tocopherol (EC 5.5.1.24)
   enzyme: delta-tocopherol cyclase, encoded by OMERI02G13050
   follows step 2
7. S-adenosyl-L-methionine + δ-tocopherol => H+ + β-tocopherol + S-adenosyl-L-homocysteine (EC 2.1.1.95)
   enzyme: delta-tocopherol methyltransferase, encoded by OMERI12G02950, OMERI07G07950, OMERI03G17430, OMERI03G17470, OMERI02G28110

Genes (12): OMERI02G06000, OMERI06G23380, OMERI06G23400, OMERI06G23420, OMERI12G13840, OMERI05G15930, OMERI02G13050, OMERI12G02950, OMERI07G07950, OMERI03G17430, OMERI03G17470, OMERI02G28110

The pathway described above is: vitamin E biosynthesis (tocopherols)

Identifier: PWY-1422
Synonyms: tocopherol biosynthesis
Pathway class: Vitamin Biosynthesis; Quinol and Quinone Biosynthesis
Evidence in the reference record: computational

Summary (from the reference record of this pathway):
Vitamin E refers to a collection of tocopherols including alpha-, beta-, gamma-, and delta-tocopherols which differ only in the number and position of methyl groups on the chromanol ring. Tocopherols are essential dietary components for humans and animals and act primarily as antioxidants. As for plants, they are proposed to be involved in the protection of chloroplast lipids and chlorophylls against oxidative damages. Alpha-tocopherol has been shown with the highest vitamin E activity. Tocopherols are synthesized only by photosynthetic organisms. Genes of all the pathway enzymes have been cloned from Arabidopsis.
